Organism: Chthoniobacter flavus Ellin428. Proteins placed by automatic annotation (unreviewed entries).

Sub-pathway: glycerone phosphate from L-rhamnose
Step 1 of 3: L-rhamnose isomerase (EC 5.3.1.14). Genes: rhaA (CfE428DRAFT_3057, B4D2D2)
  L-rhamnopyranose = L-rhamnulose [RHEA:23160]

Pathway: L-rhamnose degradation (carbohydrate degradation) in Chthoniobacter flavus Ellin428.
